L-isoleucine biosynthesis in Roseospira navarrensis

Class: Amino-acid biosynthesis. Proteins placed by automatic annotation (unreviewed entries).

Sub-pathway: 2-oxobutanoate from L-threonine
Step 1 of 1: L-serine ammonia-lyase (EC 4.3.1.17). Genes: GHC57_16790 (A0A7X1ZGL6)
  L-serine = pyruvate + NH4(+) [RHEA:19169]
Step 1 of 1: threonine ammonia-lyase (EC 4.3.1.19). Genes: GHC57_18230 (A0A7X1ZH55)
  L-threonine = 2-oxobutanoate + NH4(+) [RHEA:22108]

Sub-pathway: 2-oxobutanoate from pyruvate
Step 1 of 3: (R)-citramalate synthase (EC 2.3.3.21). Genes: GHC57_10400 (A0A7X1ZEC2)
  pyruvate + acetyl-CoA + H2O = (3R)-citramalate + CoA + H(+) [RHEA:19045]

Sub-pathway: L-isoleucine from 2-oxobutanoate
Step 1 of 4: acetolactate synthase (EC 2.2.1.6). Genes: ilvN (GHC57_00425, A0A7X2D1C0), GHC57_00420 (A0A7X2D1R1)
  2 pyruvate + H(+) = (2S)-2-acetolactate + CO2 [RHEA:25249]
Step 2 of 4: ketol-acid reductoisomerase (NADP(+)) (EC 1.1.1.86); ketol-acid reductoisomerase [NAD(P)(+)] (EC 1.1.1.383). Genes: ilvC (GHC57_00430, A0A7X2D376)
  (2R)-2,3-dihydroxy-3-methylbutanoate + NADP(+) = (2S)-2-acetolactate + NADPH + H(+) [RHEA:22068]
  (2R,3R)-2,3-dihydroxy-3-methylpentanoate + NADP(+) = (S)-2-ethyl-2-hydroxy-3-oxobutanoate + NADPH + H(+) [RHEA:13493]
Step 3 of 4: dihydroxy-acid dehydratase (EC 4.2.1.9). Genes: ilvD (GHC57_08465, A0A7X2D383)
  (2R,3R)-2,3-dihydroxy-3-methylpentanoate = (S)-3-methyl-2-oxopentanoate + H2O [RHEA:27694]
  (2R)-2,3-dihydroxy-3-methylbutanoate = 3-methyl-2-oxobutanoate + H2O [RHEA:24809]
Step 4 of 4: branched-chain-amino-acid transaminase (EC 2.6.1.42). Genes: ilvE (GHC57_03270, A0A7X1ZBK2)
  L-valine + 2-oxoglutarate = 3-methyl-2-oxobutanoate + L-glutamate [RHEA:24813]
  L-leucine + 2-oxoglutarate = 4-methyl-2-oxopentanoate + L-glutamate [RHEA:18321]
  L-isoleucine + 2-oxoglutarate = (S)-3-methyl-2-oxopentanoate + L-glutamate [RHEA:24801]
